Reactions with no subsystem in Komagataella pastoris (genes given as their S. cerevisiae orthologs) (part 8 of 18)
Subsystem of ecModel (Yeast-Species-GEMs, ec_Komagataella_pastoris_GEM), a genome-scale metabolic model of Komagataella pastoris (genes given as their S. cerevisiae orthologs). It holds 3751 reactions and 794 genes.

- Dolichyl beta-D-glucosyl phosphate [endoplasmic reticulum] + G00007 [endoplasmic reticulum] + 1.7147e-08 prot_Q12001 [cytoplasm] -> dolichyl phosphate [endoplasmic reticulum] + H+ [endoplasmic reticulum] + G10598 [endoplasmic reticulum]. dolichyl beta-D-glucosyl phosphate:D-Man-alpha-(1->2)-D-Man-alpha-(1->2)-D-Man-alpha-(1->3)-[D-Man-alpha-(1->2)-D-Man-alpha-(1->3)-[D-Man-alpha-(1->2)-D-Man-alpha-(1->6)]-D-Man-alpha-(1->6)]-D-Man-beta-(1->4)-D-GlcNAc-beta-(1->4)-D-GlcNAc-diphosphodolichol alpha-1,3-glucosyltransferase (No1), encoded by ALG6.
- dolichyl phosphate [endoplasmic reticulum] + H+ [endoplasmic reticulum] + G10596 [endoplasmic reticulum] + 1.7147e-08 prot_P53868 [cytoplasm] -> dolichyl D-mannosyl phosphate [endoplasmic reticulum] + G10595 [endoplasmic reticulum]. Alpha-1,2-mannosyltransferase ALG9 (EC 2.4.1.259) (EC 2.4.1.261) (Asparagine-linked glycosylation protein 9) (Dol-P-Man:Man(6)GlcNAc(2)-PP-Dol alpha-1,2-mannosyltransferase) (Dol-P-Man:Man(8)GlcNAc(2)-PP-Dol alpha-1,2-mannosyltransferase) (reversible) (No1), encoded by ALG9.
- dolichyl D-mannosyl phosphate [endoplasmic reticulum] + G10595 [endoplasmic reticulum] + 1.7147e-08 prot_P53868 [cytoplasm] -> dolichyl phosphate [endoplasmic reticulum] + H+ [endoplasmic reticulum] + G10596 [endoplasmic reticulum]. Alpha-1,2-mannosyltransferase ALG9 (EC 2.4.1.259) (EC 2.4.1.261) (Asparagine-linked glycosylation protein 9) (Dol-P-Man:Man(6)GlcNAc(2)-PP-Dol alpha-1,2-mannosyltransferase) (Dol-P-Man:Man(8)GlcNAc(2)-PP-Dol alpha-1,2-mannosyltransferase) (No1), encoded by ALG9.
- dolichyl phosphate [endoplasmic reticulum] + G00007 [endoplasmic reticulum] + 1.7147e-08 prot_P53868 [cytoplasm] -> dolichyl D-mannosyl phosphate [endoplasmic reticulum] + G10597 [endoplasmic reticulum]. Alpha-1,2-mannosyltransferase ALG9 (EC 2.4.1.259) (EC 2.4.1.261) (Asparagine-linked glycosylation protein 9) (Dol-P-Man:Man(6)GlcNAc(2)-PP-Dol alpha-1,2-mannosyltransferase) (Dol-P-Man:Man(8)GlcNAc(2)-PP-Dol alpha-1,2-mannosyltransferase) (reversible) (No1), encoded by ALG9.
- dolichyl D-mannosyl phosphate [endoplasmic reticulum] + G10597 [endoplasmic reticulum] + 1.7147e-08 prot_P53868 [cytoplasm] -> dolichyl phosphate [endoplasmic reticulum] + G00007 [endoplasmic reticulum]. Alpha-1,2-mannosyltransferase ALG9 (EC 2.4.1.259) (EC 2.4.1.261) (Asparagine-linked glycosylation protein 9) (Dol-P-Man:Man(6)GlcNAc(2)-PP-Dol alpha-1,2-mannosyltransferase) (Dol-P-Man:Man(8)GlcNAc(2)-PP-Dol alpha-1,2-mannosyltransferase) (No1), encoded by ALG9.
- dolichyl phosphate [endoplasmic reticulum] + G10597 [endoplasmic reticulum] + 1.7147e-08 prot_P53730 [cytoplasm] -> dolichyl D-mannosyl phosphate [endoplasmic reticulum] + G10596 [endoplasmic reticulum]. Dol-P-Man:Man(7)GlcNAc(2)-PP-Dol alpha-1,6-mannosyltransferase (EC 2.4.1.260) (Asparagine-linked glycosylation protein 12) (Dolichyl-P-Man:Man(7)GlcNAc(2)-PP-dolichyl-alpha-1,6-mannosyltransferase) (Extracellular mutant protein 39) (Mannosyltransferase ALG12) (reversible) (No1), encoded by ALG12.
- dolichyl D-mannosyl phosphate [endoplasmic reticulum] + G10596 [endoplasmic reticulum] + 1.7147e-08 prot_P53730 [cytoplasm] -> dolichyl phosphate [endoplasmic reticulum] + G10597 [endoplasmic reticulum]. Dol-P-Man:Man(7)GlcNAc(2)-PP-Dol alpha-1,6-mannosyltransferase (EC 2.4.1.260) (Asparagine-linked glycosylation protein 12) (Dolichyl-P-Man:Man(7)GlcNAc(2)-PP-dolichyl-alpha-1,6-mannosyltransferase) (Extracellular mutant protein 39) (Mannosyltransferase ALG12) (No1), encoded by ALG12.
- dolichyl phosphate [endoplasmic reticulum] + H+ [endoplasmic reticulum] + G10598 [endoplasmic reticulum] + 1.7147e-08 prot_Q12001 [cytoplasm] -> Dolichyl beta-D-glucosyl phosphate [endoplasmic reticulum] + G00007 [endoplasmic reticulum]. dolichyl beta-D-glucosyl phosphate:D-Man-alpha-(1->2)-D-Man-alpha-(1->2)-D-Man-alpha-(1->3)-[D-Man-alpha-(1->2)-D-Man-alpha-(1->3)-[D-Man-alpha-(1->2)-D-Man-alpha-(1->6)]-D-Man-alpha-(1->6)]-D-Man-beta-(1->4)-D-GlcNAc-beta-(1->4)-D-GlcNAc-diphosphodolichol alpha-1,3-glucosyltransferase (reversible) (No1), encoded by ALG6.
- Dolichyl beta-D-glucosyl phosphate [endoplasmic reticulum] + G10598 [endoplasmic reticulum] + 1.7147e-08 prot_P40351 [cytoplasm] -> dolichyl phosphate [endoplasmic reticulum] + H+ [endoplasmic reticulum] + G10599 [endoplasmic reticulum]. dolichyl beta-D-glucosyl phosphate:D-Glc-alpha-(1->3)-D-Man-alpha-(1->2)-D-Man-alpha-(1->2)-D-Man-alpha-(1->3)-[D-Man-alpha-(1->2)-D-Man-alpha-(1->3)-[D-Man-alpha-(1->2)-D-Man-alpha-(1->6)]-D-Man-alpha-(1->6)]-D-Man-beta-(1->4)-D-GlcNAc-beta-(1->4)-D-GlcNAc-diphosphodolichol alpha-1,3-glucosyltransferase (No1), encoded by ALG8.
- dolichyl phosphate [endoplasmic reticulum] + H+ [endoplasmic reticulum] + G10599 [endoplasmic reticulum] + 1.7147e-08 prot_P40351 [cytoplasm] -> Dolichyl beta-D-glucosyl phosphate [endoplasmic reticulum] + G10598 [endoplasmic reticulum]. dolichyl beta-D-glucosyl phosphate:D-Glc-alpha-(1->3)-D-Man-alpha-(1->2)-D-Man-alpha-(1->2)-D-Man-alpha-(1->3)-[D-Man-alpha-(1->2)-D-Man-alpha-(1->3)-[D-Man-alpha-(1->2)-D-Man-alpha-(1->6)]-D-Man-alpha-(1->6)]-D-Man-beta-(1->4)-D-GlcNAc-beta-(1->4)-D-GlcNAc-diphosphodolichol alpha-1,3-glucosyltransferase (reversible) (No1), encoded by ALG8.
- UDP [endoplasmic reticulum] + Dolichyl beta-D-glucosyl phosphate [endoplasmic reticulum] + 3.1002e-06 prot_P40350 [cytoplasm] -> dolichyl phosphate [endoplasmic reticulum] + UDP-D-glucose [endoplasmic reticulum]. UDPglucose:dolichyl-phosphate beta-D-glucosyltransferase (reversible) (No1), encoded by ALG5.
- dolichyl phosphate [endoplasmic reticulum] + H+ [endoplasmic reticulum] + G00140 [endoplasmic reticulum] + 1.7147e-08 prot_Q04174 [cytoplasm] -> dolichyl D-mannosyl phosphate [endoplasmic reticulum] + G00149 [endoplasmic reticulum]. GPI mannosyltransferase 4 (EC 2.4.1.-) (GPI mannosyltransferase IV) (GPI-MT-IV) (reversible) (No1), encoded by SMP3.
- dolichyl D-mannosyl phosphate [endoplasmic reticulum] + G00149 [endoplasmic reticulum] + 1.7147e-08 prot_Q04174 [cytoplasm] -> dolichyl phosphate [endoplasmic reticulum] + H+ [endoplasmic reticulum] + G00140 [endoplasmic reticulum]. GPI mannosyltransferase 4 (EC 2.4.1.-) (GPI mannosyltransferase IV) (GPI-MT-IV) (No1), encoded by SMP3.
- UDP-D-glucose [endoplasmic reticulum] -> UDP-D-glucose [cytoplasm]. UDP-D-glucose transport (reversible), no gene assigned.
- UDP-D-glucose [cytoplasm] -> (1->6)-beta-D-glucan [cell envelope] + H+ [cytoplasm] + UDP [cytoplasm]. 1,6-beta-glucan synthase, encoded by SKN1.
- 0.748515 (1->3)-beta-D-glucan [cell envelope] + 0.250092 (1->6)-beta-D-glucan [cell envelope] + 0.361415 glycogen [cytoplasm] + 0.71094 mannan [cytoplasm] + 0.138276 trehalose [cytoplasm] -> carbohydrate [cytoplasm]. carbohydrate pseudoreaction, no gene assigned.
- UDP-D-glucose [cytoplasm] -> UDP-D-glucose [endoplasmic reticulum]. UDP-D-glucose transport, no gene assigned.
- ergosterol + UDP-D-glucose + 4.2696e-07 prot_Q06321 -> ergosterol 3-beta-D-glucoside + H+ + UDP in the cytoplasm. UDP-glucose:ergosterol glucosyltransferase (No1), encoded by ATG26.
- H+ [endoplasmic reticulum] + Dolichyl diphosphate [endoplasmic reticulum] + G00009 [endoplasmic reticulum] + 0.024172 prot_P39007 [cytoplasm] -> Protein asparagine [endoplasmic reticulum] + G00008 [endoplasmic reticulum]. Dolichyl-diphosphooligosaccharide--protein glycosyltransferase subunit STT3 (Oligosaccharyl transferase subunit STT3) (EC 2.4.99.18) (reversible) (No1), encoded by STT3.
- Protein asparagine [endoplasmic reticulum] + G00008 [endoplasmic reticulum] + 0.024172 prot_P39007 [cytoplasm] -> H+ [endoplasmic reticulum] + Dolichyl diphosphate [endoplasmic reticulum] + G00009 [endoplasmic reticulum]. Dolichyl-diphosphooligosaccharide--protein glycosyltransferase subunit STT3 (Oligosaccharyl transferase subunit STT3) (EC 2.4.99.18) (No1), encoded by STT3.
- H2O [endoplasmic reticulum] + G00009 [endoplasmic reticulum] + 1.9157e-07 prot_P53008 [cytoplasm] -> G00171 [endoplasmic reticulum] + D-glucose [endoplasmic reticulum]. Mannosyl-oligosaccharide glucosidase (EC 3.2.1.106) (Processing A-glucosidase I) (Glucosidase I) (No1), encoded by CWH41.
- H2O [endoplasmic reticulum] + G00171 [endoplasmic reticulum] + 2.0024e-06 prot_P38138 [cytoplasm] -> D-glucose [endoplasmic reticulum] + G00010 [endoplasmic reticulum]. Glucosidase 2 subunit alpha (EC 3.2.1.84) (Alpha-glucosidase II subunit alpha) (Glucosidase II subunit alpha) (Reversal of TOR2 lethality protein 2) (No1), encoded by ROT2.
- D-glucose [endoplasmic reticulum] + G00010 [endoplasmic reticulum] + 2.0024e-06 prot_P38138 [cytoplasm] -> H2O [endoplasmic reticulum] + G00171 [endoplasmic reticulum]. Glucosidase 2 subunit alpha (EC 3.2.1.84) (Alpha-glucosidase II subunit alpha) (Glucosidase II subunit alpha) (Reversal of TOR2 lethality protein 2) (reversible) (No1), encoded by ROT2.
- G00171 [endoplasmic reticulum] + D-glucose [endoplasmic reticulum] + 1.9157e-07 prot_P53008 [cytoplasm] -> H2O [endoplasmic reticulum] + G00009 [endoplasmic reticulum]. Mannosyl-oligosaccharide glucosidase (EC 3.2.1.106) (Processing A-glucosidase I) (Glucosidase I) (reversible) (No1), encoded by CWH41.
- D-glucose [endoplasmic reticulum] + G00011 [endoplasmic reticulum] + 2.0024e-06 prot_P38138 [cytoplasm] -> H2O [endoplasmic reticulum] + G00010 [endoplasmic reticulum]. Glucosidase 2 subunit alpha (EC 3.2.1.84) (Alpha-glucosidase II subunit alpha) (Glucosidase II subunit alpha) (Reversal of TOR2 lethality protein 2) (reversible) (No1), encoded by ROT2.
- H2O [endoplasmic reticulum] + G00010 [endoplasmic reticulum] + 2.0024e-06 prot_P38138 [cytoplasm] -> D-glucose [endoplasmic reticulum] + G00011 [endoplasmic reticulum]. Glucosidase 2 subunit alpha (EC 3.2.1.84) (Alpha-glucosidase II subunit alpha) (Glucosidase II subunit alpha) (Reversal of TOR2 lethality protein 2) (No1), encoded by ROT2.
- 4 H2O [endoplasmic reticulum] + G00011 [endoplasmic reticulum] + 3.2641e-05 prot_P32906 [cytoplasm] -> G00012 [endoplasmic reticulum] + 4 D-mannose [endoplasmic reticulum]. Endoplasmic reticulum mannosyl-oligosaccharide 1,2-alpha-mannosidase (EC 3.2.1.113) (ER alpha-1,2-mannosidase) (Man(9)-alpha-mannosidase) (No1), encoded by MNS1.
- G00012 [endoplasmic reticulum] + 4 D-mannose [endoplasmic reticulum] + 3.2641e-05 prot_P32906 [cytoplasm] -> 4 H2O [endoplasmic reticulum] + G00011 [endoplasmic reticulum]. Endoplasmic reticulum mannosyl-oligosaccharide 1,2-alpha-mannosidase (EC 3.2.1.113) (ER alpha-1,2-mannosidase) (Man(9)-alpha-mannosidase) (reversible) (No1), encoded by MNS1.
- H2O [endoplasmic reticulum] + G00011 [endoplasmic reticulum] + 3.2641e-05 prot_P32906 [cytoplasm] -> G10694 [endoplasmic reticulum] + D-mannose [endoplasmic reticulum]. alpha 1,2-mannosyloligosaccharide alpha-D-mannohydrolase (No1), encoded by MNS1.
- GDP-alpha-D-mannose [endoplasmic reticulum] + G10694 [endoplasmic reticulum] + 1.7147e-08 prot_P31755 [cytoplasm] -> H+ [endoplasmic reticulum] + GDP [endoplasmic reticulum] + G01813 [endoplasmic reticulum]. Initiation-specific alpha-1,6-mannosyltransferase (EC 2.4.1.232) (Outer chain elongation protein 1) (No1), encoded by OCH1.
- H+ [endoplasmic reticulum] + GDP [endoplasmic reticulum] + G01813 [endoplasmic reticulum] + 0.0001634 prot_P31755 [cytoplasm] -> GDP-alpha-D-mannose [endoplasmic reticulum] + G10694 [endoplasmic reticulum]. Initiation-specific alpha-1,6-mannosyltransferase (EC 2.4.1.232) (Outer chain elongation protein 1) (reversible) (No1), encoded by OCH1.
- GDP-alpha-D-mannose [endoplasmic reticulum] + G00003 [endoplasmic reticulum] + 1.7147e-08 prot_P43636 [cytoplasm] -> H+ [endoplasmic reticulum] + GDP [endoplasmic reticulum] + G00004 [endoplasmic reticulum]. Alpha-1,3/1,6-mannosyltransferase ALG2 (EC 2.4.1.132) (EC 2.4.1.257) (Asparagine-linked glycosylation protein 2) (GDP-Man:Man(1)GlcNAc(2)-PP-Dol alpha-1,3-mannosyltransferase) (GDP-Man:Man(1)GlcNAc(2)-PP-dolichol mannosyltransferase) (GDP-Man:Man(2)GlcNAc(2)-PP-Dol alpha-1,6-mannosyltransferase) (No1), encoded by ALG2.
- GDP-alpha-D-mannose [endoplasmic reticulum] + G00004 [endoplasmic reticulum] + 1.7147e-08 prot_P43636 [cytoplasm] -> H+ [endoplasmic reticulum] + GDP [endoplasmic reticulum] + G00005 [endoplasmic reticulum]. GDP-D-mannose:D-Man-alpha-(1->3)-D-Man-beta-(1->4)-D-GlcNAc-beta-(1->4)-D-GlcNAc-diphosphodolichol alpha-6-mannosyltransferase (No1), encoded by ALG2.
- 2 GDP-alpha-D-mannose [endoplasmic reticulum] + G00005 [endoplasmic reticulum] + 1.7147e-08 prot_P53954 [cytoplasm] -> 2 H+ [endoplasmic reticulum] + 2 GDP [endoplasmic reticulum] + G10526 [endoplasmic reticulum]. GDP-mannose:glycolipid 1,2-alpha-D-mannosyltransferase (No1), encoded by ALG11.
- 2 GDP-alpha-D-mannose [endoplasmic reticulum] + G10526 [endoplasmic reticulum] + 1.7147e-08 prot_P53954 [cytoplasm] -> 2 H+ [endoplasmic reticulum] + 2 GDP [endoplasmic reticulum] + G00006 [endoplasmic reticulum]. GDP-mannose:glycolipid 1,2-alpha-D-mannosyltransferase (No1), encoded by ALG11.
- 2 H+ [endoplasmic reticulum] + 2 GDP [endoplasmic reticulum] + G00006 [endoplasmic reticulum] + 0.0003268 prot_P53954 [cytoplasm] -> 2 GDP-alpha-D-mannose [endoplasmic reticulum] + G10526 [endoplasmic reticulum]. GDP-mannose:glycolipid 1,2-alpha-D-mannosyltransferase (reversible) (No1), encoded by ALG11.
- 2 H+ [endoplasmic reticulum] + 2 GDP [endoplasmic reticulum] + G10526 [endoplasmic reticulum] + 0.0003268 prot_P53954 [cytoplasm] -> 2 GDP-alpha-D-mannose [endoplasmic reticulum] + G00005 [endoplasmic reticulum]. GDP-mannose:glycolipid 1,2-alpha-D-mannosyltransferase (reversible) (No1), encoded by ALG11.
- H+ [endoplasmic reticulum] + GDP [endoplasmic reticulum] + G00005 [endoplasmic reticulum] + 0.0001634 prot_P43636 [cytoplasm] -> GDP-alpha-D-mannose [endoplasmic reticulum] + G00004 [endoplasmic reticulum]. GDP-D-mannose:D-Man-alpha-(1->3)-D-Man-beta-(1->4)-D-GlcNAc-beta-(1->4)-D-GlcNAc-diphosphodolichol alpha-6-mannosyltransferase (reversible) (No1), encoded by ALG2.
- H+ [endoplasmic reticulum] + GDP [endoplasmic reticulum] + G00004 [endoplasmic reticulum] + 0.0001634 prot_P43636 [cytoplasm] -> GDP-alpha-D-mannose [endoplasmic reticulum] + G00003 [endoplasmic reticulum]. Alpha-1,3/1,6-mannosyltransferase ALG2 (EC 2.4.1.132) (EC 2.4.1.257) (Asparagine-linked glycosylation protein 2) (GDP-Man:Man(1)GlcNAc(2)-PP-Dol alpha-1,3-mannosyltransferase) (GDP-Man:Man(1)GlcNAc(2)-PP-dolichol mannosyltransferase) (GDP-Man:Man(2)GlcNAc(2)-PP-Dol alpha-1,6-mannosyltransferase) (reversible) (No1), encoded by ALG2.
- G10694 [endoplasmic reticulum] + D-mannose [endoplasmic reticulum] + 3.2641e-05 prot_P32906 [cytoplasm] -> H2O [endoplasmic reticulum] + G00011 [endoplasmic reticulum]. alpha 1,2-mannosyloligosaccharide alpha-D-mannohydrolase (reversible) (No1), encoded by MNS1.
- UMP [endoplasmic reticulum] -> UMP [cytoplasm]. UMP transport (reversible), no gene assigned.
- UMP [cytoplasm] -> UMP [nucleus]. UMP transport, no gene assigned.
- UMP [nucleus] -> UMP [cytoplasm]. UMP transport (reversible), no gene assigned.
- UMP [cytoplasm] -> UMP [Golgi]. UMP transport, no gene assigned.
- UMP [Golgi] -> UMP [cytoplasm]. UMP transport (reversible), no gene assigned.
- UMP [cytoplasm] -> UMP [endoplasmic reticulum]. UMP transport, no gene assigned.
- UMP [cytoplasm] -> UMP [extracellular]. UMP transport (reversible), no gene assigned.
- UMP [extracellular] -> UMP [cytoplasm]. UMP transport, no gene assigned.
- -> prot_P07342 in the cytoplasm. prot_P07342_exchange, encoded by ILV2.
- -> prot_P07702 in the cytoplasm. prot_P07702_exchange, encoded by LYS2.
- -> prot_P07806 in the cytoplasm. prot_P07806_exchange, encoded by VAS1.
- -> prot_P07991 in the cytoplasm. prot_P07991_exchange, encoded by CAR2.
- -> prot_P08004 in the cytoplasm. prot_P08004_exchange, encoded by CHS1.
- -> prot_P08019 in the cytoplasm. prot_P08019_exchange, encoded by SGA1.
- -> prot_P08067 in the cytoplasm. prot_P08067_exchange, encoded by RIP1.
- -> prot_P08417 in the cytoplasm. prot_P08417_exchange, encoded by FUM1.
- -> prot_P08432 in the cytoplasm. prot_P08432_exchange, encoded by SPE1.
- -> prot_P08456 in the cytoplasm. prot_P08456_exchange, encoded by CHO1.
- -> prot_P08465 in the cytoplasm. prot_P08465_exchange, encoded by MET2.
- -> prot_P08524 in the cytoplasm. prot_P08524_exchange, encoded by ERG20.
- -> prot_P08525 in the cytoplasm. prot_P08525_exchange, encoded by QCR8.
- -> prot_P08536 in the cytoplasm. prot_P08536_exchange, encoded by MET3.
- -> prot_P08566 in the cytoplasm. prot_P08566_exchange, encoded by ARO1.
- -> prot_P08678 in the cytoplasm. prot_P08678_exchange, encoded by CYR1.
- -> prot_P09201 in the cytoplasm. prot_P09201_exchange, encoded by FBP1.
- -> prot_P09368 in the cytoplasm. prot_P09368_exchange, encoded by PUT1.
- -> prot_P09436 in the cytoplasm. prot_P09436_exchange, encoded by ILS1.
- -> prot_P09440 in the cytoplasm. prot_P09440_exchange, encoded by MIS1.
- -> prot_P09457 in the cytoplasm. prot_P09457_exchange, encoded by ATP5.
- -> prot_P09624 in the cytoplasm. prot_P09624_exchange, encoded by LPD1.
- -> prot_P09938 in the cytoplasm. prot_P09938_exchange, encoded by RNR2.
- -> prot_P09950 in the cytoplasm. prot_P09950_exchange, encoded by HEM1.
- -> prot_P0CX11 in the cytoplasm. prot_P0CX11_exchange, encoded by ERR2.
- -> prot_P10174 in the cytoplasm. prot_P10174_exchange, encoded by COX7.
- -> prot_P10356 in the cytoplasm. prot_P10356_exchange, encoded by YER152C.
- -> prot_P10614 in the cytoplasm. prot_P10614_exchange, encoded by ERG11.
- -> prot_P10869 in the cytoplasm. prot_P10869_exchange, encoded by HOM3.
- -> prot_P10963 in the cytoplasm. prot_P10963_exchange, encoded by PCK1.
- -> prot_P11325 in the cytoplasm. prot_P11325_exchange, encoded by NAM2.
- -> prot_P11353 in the cytoplasm. prot_P11353_exchange, encoded by HEM13.
- -> prot_P11412 in the cytoplasm. prot_P11412_exchange, encoded by ZWF1.
- -> prot_P11491 in the cytoplasm. prot_P11491_exchange, encoded by PHO8.
- -> prot_P11986 in the cytoplasm. prot_P11986_exchange, encoded by INO1.
- -> prot_P12683 in the cytoplasm. prot_P12683_exchange, encoded by HMG1.
- -> prot_P12695 in the cytoplasm. prot_P12695_exchange, encoded by LAT1.
- -> prot_P12709 in the cytoplasm. prot_P12709_exchange, encoded by PGI1.
- -> prot_P12866 in the cytoplasm. prot_P12866_exchange, encoded by STE6.
- ATP [cytoplasm] + glutathione [extracellular] + H2O [cytoplasm] + 7.1225e-07 prot_P12866 [cytoplasm] -> ADP [cytoplasm] + glutathione [cytoplasm] + H+ [cytoplasm] + phosphate [cytoplasm]. MNXR100447 (No1), encoded by STE6.
- -> prot_P13188 in the cytoplasm. prot_P13188_exchange, encoded by GLN4.
- -> prot_P13259 in the cytoplasm. prot_P13259_exchange, encoded by PCT1.
- -> prot_P13586 in the cytoplasm. prot_P13586_exchange, encoded by PMR1.
- H2O [Golgi] + Ca(2+) [cytoplasm] + ATP [Golgi] + 2.1368e-06 prot_P13586 [cytoplasm] -> H+ [Golgi] + phosphate [Golgi] + Ca(2+) [Golgi] + ADP [Golgi]. Calcium-transporting ATPase 2 (EC 3.6.3.8) (Golgi Ca(2+)-ATPase) (No1), encoded by PMR1.
- -> prot_P13587 in the cytoplasm. prot_P13587_exchange, encoded by ENA1.
- ATP [cytoplasm] + H2O [cytoplasm] + sodium [cytoplasm] + 1.6026e-06 prot_P13587 [cytoplasm] -> ADP [cytoplasm] + H+ [cytoplasm] + phosphate [cytoplasm] + sodium [extracellular]. Sodium transport ATPase 5 (EC 3.6.3.7) (No1), encoded by ENA1.
- -> prot_P13663 in the cytoplasm. prot_P13663_exchange, encoded by HOM2.
- -> prot_P13711 in the cytoplasm. prot_P13711_exchange, encoded by POX1.
- -> prot_P14020 in the cytoplasm. prot_P14020_exchange, encoded by DPM1.
- -> prot_P14065 in the cytoplasm. prot_P14065_exchange, encoded by GCY1.
- -> prot_P14540 in the cytoplasm. prot_P14540_exchange, encoded by FBA1.
- -> prot_P14742 in the cytoplasm. prot_P14742_exchange, encoded by GFA1.
- -> prot_P14843 in the cytoplasm. prot_P14843_exchange, encoded by ARO3.
- -> prot_P14904 in the cytoplasm. prot_P14904_exchange, encoded by APE1.
- -> prot_P15019 in the cytoplasm. prot_P15019_exchange, encoded by TAL1.
- -> prot_P15179 in the cytoplasm. prot_P15179_exchange, encoded by MSD1.
- -> prot_P15180 in the cytoplasm. prot_P15180_exchange, encoded by KRS1.
- -> prot_P15274 in the cytoplasm. prot_P15274_exchange, encoded by AMD1.
- -> prot_P15454 in the cytoplasm. prot_P15454_exchange, encoded by GUK1.
- -> prot_P15496 in the cytoplasm. prot_P15496_exchange, encoded by IDI1.
- -> prot_P15624 in the cytoplasm. prot_P15624_exchange, encoded by FRS1.
- -> prot_P15625 in the cytoplasm. prot_P15625_exchange, encoded by FRS2.
- -> prot_P15700 in the cytoplasm. prot_P15700_exchange, encoded by URA6.
- -> prot_P15703 in the cytoplasm. prot_P15703_exchange, encoded by BGL2.
- -> prot_P15807 in the cytoplasm. prot_P15807_exchange, encoded by MET8.
- -> prot_P16120 in the cytoplasm. prot_P16120_exchange, encoded by THR4.
- -> prot_P16387 in the cytoplasm. prot_P16387_exchange, encoded by PDA1.
- -> prot_P16451 in the cytoplasm. prot_P16451_exchange, encoded by PDX1.
- -> prot_P16603 in the cytoplasm. prot_P16603_exchange, encoded by NCP1.
- -> prot_P16622 in the cytoplasm. prot_P16622_exchange, encoded by HEM15.
- -> prot_P16661 in the cytoplasm. prot_P16661_exchange, encoded by ALG1.
- -> prot_P16861 in the cytoplasm. prot_P16861_exchange, encoded by PFK1.
- -> prot_P17423 in the cytoplasm. prot_P17423_exchange, encoded by THR1.
- -> prot_P17505 in the cytoplasm. prot_P17505_exchange, encoded by MDH1.
- -> prot_P17649 in the cytoplasm. prot_P17649_exchange, encoded by UGA1.
- -> prot_P17695 in the cytoplasm. prot_P17695_exchange, encoded by GRX2.
- -> prot_P17898 in the cytoplasm. prot_P17898_exchange, encoded by CPT1.
- -> prot_P18408 in the cytoplasm. prot_P18408_exchange, encoded by MET16.
- -> prot_P18496 in the cytoplasm. prot_P18496_exchange, encoded by ATP10.
- -> prot_P18544 in the cytoplasm. prot_P18544_exchange, encoded by ARG8.
- -> prot_P18562 in the cytoplasm. prot_P18562_exchange, encoded by FUR1.
- -> prot_P18900 in the cytoplasm. prot_P18900_exchange, encoded by COQ1.
- -> prot_P19097 in the cytoplasm. prot_P19097_exchange, encoded by FAS2.
- -> prot_P19262 in the cytoplasm. prot_P19262_exchange, encoded by KGD2.
- -> prot_P19358 in the cytoplasm. prot_P19358_exchange, encoded by SAM2.
- -> prot_P19516 in the cytoplasm. prot_P19516_exchange, encoded by COX11.
- -> prot_P19881 in the cytoplasm. prot_P19881_exchange, encoded by PHO13.
- H2O + 4-nitrophenyl phosphate + 2.572e-06 prot_P19881 -> H+ + phosphate + 4-nitrophenol in the cytoplasm. 4-nitrophenyl phosphate phosphohydrolase (No1), encoded by PHO13.
- H+ + phosphate + 4-nitrophenol + 2.572e-06 prot_P19881 -> H2O + 4-nitrophenyl phosphate in the cytoplasm. 4-nitrophenyl phosphate phosphohydrolase (reversible) (No1), encoded by PHO13.
- -> prot_P20048 in the cytoplasm. prot_P20048_exchange, encoded by SEC59.
- -> prot_P20049 in the cytoplasm. prot_P20049_exchange, encoded by TYR1.
- -> prot_P20051 in the cytoplasm. prot_P20051_exchange, encoded by URA4.
- -> prot_P20485 in the cytoplasm. prot_P20485_exchange, encoded by CKI1.
- -> prot_P20967 in the cytoplasm. prot_P20967_exchange, encoded by KGD1.
- -> prot_P21147 in the cytoplasm. prot_P21147_exchange, encoded by OLE1.
- -> prot_P21182 in the cytoplasm. prot_P21182_exchange, encoded by SPE2.
- -> prot_P21264 in the cytoplasm. prot_P21264_exchange, encoded by ADE2.
- -> prot_P21306 in the cytoplasm. prot_P21306_exchange, encoded by ATP15.
- -> prot_P21373 in the cytoplasm. prot_P21373_exchange, encoded by UTR1.
- -> prot_P21375 in the cytoplasm. prot_P21375_exchange, encoded by OSM1.
- -> prot_P21524 in the cytoplasm. prot_P21524_exchange, encoded by RNR1.
- -> prot_P21592 in the cytoplasm. prot_P21592_exchange, encoded by COX10.
- -> prot_P21801 in the cytoplasm. prot_P21801_exchange, encoded by SDH2.
- -> prot_P21954 in the cytoplasm. prot_P21954_exchange, encoded by IDP1.
- -> prot_P22007 in the cytoplasm. prot_P22007_exchange, encoded by RAM1.
- -> prot_P22108 in the cytoplasm. prot_P22108_exchange, encoded by APA2.
- -> prot_P22135 in the cytoplasm. prot_P22135_exchange, encoded by ATP12.
- -> prot_P22219 in the cytoplasm. prot_P22219_exchange, encoded by VPS15.
- -> prot_P22289 in the cytoplasm. prot_P22289_exchange, encoded by QCR9.
- -> prot_P22434 in the cytoplasm. prot_P22434_exchange, encoded by PDE1.
- -> prot_P22438 in the cytoplasm. prot_P22438_exchange, encoded by MSM1.
- -> prot_P22543 in the cytoplasm. prot_P22543_exchange, encoded by VPS34.
- -> prot_P22580 in the cytoplasm. prot_P22580_exchange, encoded by AMD2.
- H2O + 2-Phenylacetamide + 3.8495e-08 prot_P22580 -> ammonium + phenylacetic acid in the cytoplasm. 2-phenylacetamide amidohydrolase (No1), encoded by AMD2.
- H+ + phenylacetic acid -> 4-hydroxyphenyl acetate in the cytoplasm. R06790, no gene assigned.
- ammonium + phenylacetic acid + 3.8495e-08 prot_P22580 -> H2O + 2-Phenylacetamide in the cytoplasm. 2-phenylacetamide amidohydrolase (reversible) (No1), encoded by AMD2.
- H2O + (Indol-3-yl)acetamide + 3.8495e-08 prot_P22580 -> ammonium + indole-3-acetate in the cytoplasm. Indole-3-acetamide amidohydrolase (No1), encoded by AMD2.
- indole-3-acetate [cytoplasm] -> indole-3-acetate [mitochondrion]. indole-3-acetate transport, no gene assigned.
- indole-3-acetate [mitochondrion] -> indole-3-acetate [cytoplasm]. indole-3-acetate transport (reversible), no gene assigned.
- ammonium + indole-3-acetate + 3.8495e-08 prot_P22580 -> H2O + (Indol-3-yl)acetamide in the cytoplasm. Indole-3-acetamide amidohydrolase (reversible) (No1), encoded by AMD2.
- H2O + Monocarboxylic acid amide + 3.8495e-08 prot_P22580 -> ammonium + Carboxylate in the cytoplasm. Monocarboxylic acid amide amidohydrolase (No1), encoded by AMD2.
- ammonium + Carboxylate + 3.8495e-08 prot_P22580 -> H2O + Monocarboxylic acid amide in the cytoplasm. Monocarboxylic acid amide amidohydrolase (reversible) (No1), encoded by AMD2.
- ammonium + Acrylic acid + 3.8495e-08 prot_P22580 -> H2O + Acrylamide in the cytoplasm. Probable amidase (EC 3.5.1.4) (No1), encoded by AMD2.
- H2O + Acrylamide + 8.3342e-07 prot_P22580 -> ammonium + Acrylic acid in the cytoplasm. Probable amidase (EC 3.5.1.4) (reversible) (No1), encoded by AMD2.
- H2O + Benzamide + 2.3304e-07 prot_P22580 -> ammonium + Benzoate in the cytoplasm. Acylamide aminohydrolase (No1), encoded by AMD2.
- ammonium + Benzoate + 3.8495e-08 prot_P22580 -> H2O + Benzamide in the cytoplasm. Acylamide aminohydrolase (reversible) (No1), encoded by AMD2.
- -> prot_P22768 in the cytoplasm. prot_P22768_exchange, encoded by ARG1.
- -> prot_P22803 in the cytoplasm. prot_P22803_exchange, encoded by TRX2.
- hydrogen peroxide [nucleus] + TRX1 [nucleus] + 2.9026e-07 prot_P22803 [cytoplasm] + 2.9026e-07 prot_P40553 [cytoplasm] -> 2 H2O [nucleus] + TRX1 disulphide [nucleus]. thioredoxin (No1), encoded by TRX2 and DOT5.
- -> prot_P22855 in the cytoplasm. prot_P22855_exchange, encoded by AMS1.
- H2O [vacuole] + 2-O-(6-phospho-alpha-D-mannosyl)-D-glycerate [vacuole] + 1.7581e-06 prot_P22855 [cytoplasm] -> D-mannose 6-phosphate [vacuole] + D-Glycerate [vacuole]. 2-O-(6-phospho-alpha-D-mannosyl)-D-glycerate 6-phosphomannohydrolase (No1), encoded by AMS1.
- D-mannose 6-phosphate [vacuole] -> D-mannose 6-phosphate [cytoplasm]. D-mannose 6-phosphate transport (reversible), no gene assigned.
- D-mannose 6-phosphate [cytoplasm] -> D-mannose 6-phosphate [vacuole]. D-mannose 6-phosphate transport, no gene assigned.
- D-mannose 6-phosphate [cytoplasm] -> D-mannose 6-phosphate [extracellular]. Mannose 6-phosphate transport via diffusion (extracellular to periplasm) (reversible), no gene assigned.
- D-mannose 6-phosphate [extracellular] -> D-mannose 6-phosphate [cytoplasm]. Mannose 6-phosphate transport via diffusion (extracellular to periplasm), no gene assigned.
- H2O [vacuole] + alpha-D-mannoside [vacuole] + 1.7581e-06 prot_P22855 [cytoplasm] -> alpha-D-mannopyranose [vacuole] + non glycosylated sugar acceptor [vacuole]. Alpha-mannosidase (EC 3.2.1.24) (Alpha-D-mannoside mannohydrolase) (No1), encoded by AMS1.
- -> prot_P23202 in the cytoplasm. prot_P23202_exchange, encoded by URE2.
- -> prot_P23337 in the cytoplasm. prot_P23337_exchange, encoded by GSY1.
- -> prot_P23542 in the cytoplasm. prot_P23542_exchange, encoded by AAT2.
- -> prot_P23776 in the cytoplasm. prot_P23776_exchange, encoded by EXG1.
- -> prot_P23797 in the cytoplasm. prot_P23797_exchange, encoded by GPI12.
- -> prot_P24384 in the cytoplasm. prot_P24384_exchange, encoded by PRP22.
- -> prot_P24521 in the cytoplasm. prot_P24521_exchange, encoded by ERG8.
- -> prot_P25045 in the cytoplasm. prot_P25045_exchange, encoded by LCB1.
- -> prot_P25087 in the cytoplasm. prot_P25087_exchange, encoded by ERG6.
- -> prot_P25332 in the cytoplasm. prot_P25332_exchange, encoded by RBK1.
- -> prot_P25335 in the cytoplasm. prot_P25335_exchange, encoded by DAL2.
- -> prot_P25340 in the cytoplasm. prot_P25340_exchange, encoded by ERG4.
- -> prot_P25358 in the cytoplasm. prot_P25358_exchange, encoded by ELO2.
- -> prot_P25374 in the cytoplasm. prot_P25374_exchange, encoded by NFS1.
- -> prot_P25377 in the cytoplasm. prot_P25377_exchange, encoded by ADH7.
- -> prot_P25578 in the cytoplasm. prot_P25578_exchange, encoded by PGS1.
- -> prot_P25605 in the cytoplasm. prot_P25605_exchange, encoded by ILV6.
- -> prot_P25641 in the cytoplasm. prot_P25641_exchange, encoded by ATG15.
- -> prot_P26364 in the cytoplasm. prot_P26364_exchange, encoded by ADK2.
- -> prot_P26637 in the cytoplasm. prot_P26637_exchange, encoded by CDC60.
- -> prot_P26725 in the cytoplasm. prot_P26725_exchange, encoded by YUR1.
- -> prot_P27515 in the cytoplasm. prot_P27515_exchange, encoded by URK1.
- -> prot_P27616 in the cytoplasm. prot_P27616_exchange, encoded by ADE1.
- -> prot_P27680 in the cytoplasm. prot_P27680_exchange, encoded by COQ3.
- -> prot_P27697 in the cytoplasm. prot_P27697_exchange, encoded by COQ8.
- -> prot_P27796 in the cytoplasm. prot_P27796_exchange, encoded by POT1.
- -> prot_P27809 in the cytoplasm. prot_P27809_exchange, encoded by KRE2.
- -> prot_P28239 in the cytoplasm. prot_P28239_exchange, encoded by PPA2.
- -> prot_P28240 in the cytoplasm. prot_P28240_exchange, encoded by ICL1.
- -> prot_P28241 in the cytoplasm. prot_P28241_exchange, encoded by IDH2.
- -> prot_P28273 in the cytoplasm. prot_P28273_exchange, encoded by OXP1.
- -> prot_P28274 in the cytoplasm. prot_P28274_exchange, encoded by URA7.
- -> prot_P28777 in the cytoplasm. prot_P28777_exchange, encoded by ARO2.
- -> prot_P28817 in the cytoplasm. prot_P28817_exchange, encoded by EHD3.
- H2O [mitochondrion] + 3-hydroxy-2-methylpropanoyl-CoA [mitochondrion] + 1.0443e-06 prot_P28817 [cytoplasm] -> coenzyme A [mitochondrion] + H+ [mitochondrion] + 3-hydroxy-2-methylpropanoate [mitochondrion]. 3-Hydroxy-2-methylpropanoyl-CoA hydrolase (No1), encoded by EHD3.
- coenzyme A [mitochondrion] + H+ [mitochondrion] + 3-hydroxy-2-methylpropanoate [mitochondrion] + 1.0443e-06 prot_P28817 [cytoplasm] -> H2O [mitochondrion] + 3-hydroxy-2-methylpropanoyl-CoA [mitochondrion]. 3-Hydroxy-2-methylpropanoyl-CoA hydrolase (reversible) (No1), encoded by EHD3.
- -> prot_P28834 in the cytoplasm. prot_P28834_exchange, encoded by IDH1.
- -> prot_P29029 in the cytoplasm. prot_P29029_exchange, encoded by CTS1.
- pmet_r_4331 + 3.3283e-06 prot_P29029 -> N-Acetyl-D-glucosamine in the cytoplasm. [1,4-(N-Acetyl-beta-D-glucosaminyl)]n glycanohydrolase (No2), encoded by CTS1.
- N-Acetyl-D-glucosamine -> pmet_r_4331_REV in the cytoplasm. [1,4-(N-Acetyl-beta-D-glucosaminyl)]n glycanohydrolase (reversible) (arm), encoded by CTS2 or CTS1.
- 1.8519e-07 prot_Q06350 + pmet_r_4331_REV -> chitin + H2O in the cytoplasm. [1,4-(N-Acetyl-beta-D-glucosaminyl)]n glycanohydrolase (reversible) (No1), encoded by CTS2.
- chitin + H2O -> pmet_r_4331 in the cytoplasm. [1,4-(N-Acetyl-beta-D-glucosaminyl)]n glycanohydrolase (arm), encoded by CTS2 or CTS1.
- pmet_r_4331 + 3.3283e-06 prot_Q06350 -> N-Acetyl-D-glucosamine in the cytoplasm. [1,4-(N-Acetyl-beta-D-glucosaminyl)]n glycanohydrolase (No1), encoded by CTS2.
- 1.8519e-07 prot_P29029 + pmet_r_4331_REV -> chitin + H2O in the cytoplasm. [1,4-(N-Acetyl-beta-D-glucosaminyl)]n glycanohydrolase (reversible) (No2), encoded by CTS1.
- -> prot_P29465 in the cytoplasm. prot_P29465_exchange, encoded by CHS3.
- -> prot_P29703 in the cytoplasm. prot_P29703_exchange, encoded by RAM2.
- -> prot_P29704 in the cytoplasm. prot_P29704_exchange, encoded by ERG9.
- -> prot_P29952 in the cytoplasm. prot_P29952_exchange, encoded by PMI40.
- -> prot_P30402 in the cytoplasm. prot_P30402_exchange, encoded by URA10.
- -> prot_P30624 in the cytoplasm. prot_P30624_exchange, encoded by FAA1.
- -> prot_P30777 in the cytoplasm. prot_P30777_exchange, encoded by GPI10.
- -> prot_P30902 in the cytoplasm. prot_P30902_exchange, encoded by ATP7.
- -> prot_P30952 in the cytoplasm. prot_P30952_exchange, encoded by MLS1.
- -> prot_P31115 in the cytoplasm. prot_P31115_exchange, encoded by DEG1.
- -> prot_P31116 in the cytoplasm. prot_P31116_exchange, encoded by HOM6.
- -> prot_P31373 in the cytoplasm. prot_P31373_exchange, encoded by CYS3.
- -> prot_P31688 in the cytoplasm. prot_P31688_exchange, encoded by TPS2.
- -> prot_P31755 in the cytoplasm. prot_P31755_exchange, encoded by OCH1.
- -> prot_P32048 in the cytoplasm. prot_P32048_exchange, encoded by MSK1.
- -> prot_P32178 in the cytoplasm. prot_P32178_exchange, encoded by ARO7.
- -> prot_P32179 in the cytoplasm. prot_P32179_exchange, encoded by MET22.
- -> prot_P32190 in the cytoplasm. prot_P32190_exchange, encoded by GUT1.
- -> prot_P32191 in the cytoplasm. prot_P32191_exchange, encoded by GUT2.
- -> prot_P32263 in the cytoplasm. prot_P32263_exchange, encoded by PRO3.
- -> prot_P32264 in the cytoplasm. prot_P32264_exchange, encoded by PRO1.
- -> prot_P32288 in the cytoplasm. prot_P32288_exchange, encoded by GLN1.
- -> prot_P32316 in the cytoplasm. prot_P32316_exchange, encoded by ACH1.
- -> prot_P32327 in the cytoplasm. prot_P32327_exchange, encoded by PYC2.
- -> prot_P32347 in the cytoplasm. prot_P32347_exchange, encoded by HEM12.
- -> prot_P32352 in the cytoplasm. prot_P32352_exchange, encoded by ERG2.
- -> prot_P32353 in the cytoplasm. prot_P32353_exchange, encoded by ERG3.
- -> prot_P32368 in the cytoplasm. prot_P32368_exchange, encoded by SAC1.
- -> prot_P32375 in the cytoplasm. prot_P32375_exchange, encoded by DAL1.
- -> prot_P32377 in the cytoplasm. prot_P32377_exchange, encoded by MVD1.
- -> prot_P32378 in the cytoplasm. prot_P32378_exchange, encoded by COQ2.
- -> prot_P32383 in the cytoplasm. prot_P32383_exchange, encoded by PLC1.
- -> prot_P32449 in the cytoplasm. prot_P32449_exchange, encoded by ARO4.
- -> prot_P32451 in the cytoplasm. prot_P32451_exchange, encoded by BIO2.
- -> prot_P32452 in the cytoplasm. prot_P32452_exchange, encoded by PHA2.
- -> prot_P32453 in the cytoplasm. prot_P32453_exchange, encoded by ATP11.
- -> prot_P32459 in the cytoplasm. prot_P32459_exchange, encoded by DAL3.
- -> prot_P32462 in the cytoplasm. prot_P32462_exchange, encoded by ERG24.
- -> prot_P32463 in the cytoplasm. prot_P32463_exchange, encoded by ACP1.
- -> prot_P32469 in the cytoplasm. prot_P32469_exchange, encoded by DPH5.
- -> prot_P32473 in the cytoplasm. prot_P32473_exchange, encoded by PDB1.
- -> prot_P32476 in the cytoplasm. prot_P32476_exchange, encoded by ERG1.
- -> prot_P32477 in the cytoplasm. prot_P32477_exchange, encoded by GSH1.
- -> prot_P32528 in the cytoplasm. prot_P32528_exchange, encoded by DUR12.
- -> prot_P32567 in the cytoplasm. prot_P32567_exchange, encoded by PAH1.
- -> prot_P32573 in the cytoplasm. prot_P32573_exchange, encoded by SPS19.
- -> prot_P32579 in the cytoplasm. prot_P32579_exchange, encoded by SUA5.
- -> prot_P32582 in the cytoplasm. prot_P32582_exchange, encoded by CYS4.
- -> prot_P32584 in the cytoplasm. prot_P32584_exchange, encoded by STE14.
- -> prot_P32604 in the cytoplasm. prot_P32604_exchange, encoded by FBP26.
- -> prot_P32621 in the cytoplasm. prot_P32621_exchange, encoded by GDA1.
- H2O [Golgi] + UDP [Golgi] + 7.2527e-08 prot_P32621 [cytoplasm] -> H+ [Golgi] + phosphate [Golgi] + UMP [Golgi]. nucleoside diphosphatase (No1), encoded by GDA1.
- GDP [Golgi] + H2O [Golgi] + 7.2527e-08 prot_P32621 [cytoplasm] -> GMP [Golgi] + H+ [Golgi] + phosphate [Golgi]. nucleoside-diphosphatase (GDP), Golgi (No1), encoded by GDA1.
- GDP-alpha-D-mannose [cytoplasm] + GMP [Golgi] -> GDP-alpha-D-mannose [Golgi] + GMP [cytoplasm]. GDP-mannose antiport, encoded by VRG4.
- GDP-alpha-D-mannose [Golgi] -> GDP-alpha-D-mannose [cytoplasm]. GDP-alpha-D-mannose transport (reversible), encoded by VRG4.
- GDP-alpha-D-mannose [cytoplasm] -> GDP-alpha-D-mannose [Golgi]. GDP-alpha-D-mannose transport, encoded by VRG4.
- -> prot_P32626 in the cytoplasm. prot_P32626_exchange, encoded by UTR4.